Lysine biosynthesis - Methylosinus sp. C49
KEGG pathway mecq00300
Organism: Methylosinus sp. C49 (Prokaryotes > Bacteria > Alphaproteobacteria > Methylosinus)
The steps and any description are KEGG's general ones. This genome's genes are matched to them by orthology.
Class: Metabolism > Amino acid metabolism

Lysine biosynthesis, succinyl-DAP pathway, aspartate => lysine (module M00016, complete in this genome):
1. L-Aspartate => 4-Phospho-L-aspartate. ATP + L-Aspartate <=> ADP + 4-Phospho-L-aspartate (R00480, EC 2.7.2.4). Catalysed by aspartate kinase: MSC49_30400.
2. 4-Phospho-L-aspartate => L-Aspartate 4-semialdehyde. L-Aspartate 4-semialdehyde + Orthophosphate + NADP+ <=> 4-Phospho-L-aspartate + NADPH + H+ (R02291, EC 1.2.1.11). Catalysed by aspartate-semialdehyde dehydrogenase: asd (MSC49_18280).
3. L-Aspartate 4-semialdehyde => (2S,4S)-4-Hydroxy-2,3,4,5-tetrahydrodipicolinate. L-Aspartate 4-semialdehyde + Pyruvate <=> (2S,4S)-4-Hydroxy-2,3,4,5-tetrahydrodipicolinate + H2O (R10147, EC 4.3.3.7). Catalysed by 4-hydroxy-tetrahydrodipicolinate synthase: dapA (MSC49_02220).
4. (2S,4S)-4-Hydroxy-2,3,4,5-tetrahydrodipicolinate => 2,3,4,5-Tetrahydrodipicolinate. 2,3,4,5-Tetrahydrodipicolinate + NAD+ + H2O <=> (2S,4S)-4-Hydroxy-2,3,4,5-tetrahydrodipicolinate + NADH + H+ (R04198, EC 1.17.1.8). Catalysed by 4-hydroxy-tetrahydrodipicolinate reductase: dapB (MSC49_18730). Alternatively: 2,3,4,5-Tetrahydrodipicolinate + NADP+ + H2O <=> (2S,4S)-4-Hydroxy-2,3,4,5-tetrahydrodipicolinate + NADPH + H+ (R04199, EC 1.17.1.8). Catalysed by 4-hydroxy-tetrahydrodipicolinate reductase: dapB.
5. 2,3,4,5-Tetrahydrodipicolinate => N-Succinyl-2-L-amino-6-oxoheptanedioate. Succinyl-CoA + 2,3,4,5-Tetrahydrodipicolinate + H2O <=> CoA + N-Succinyl-2-L-amino-6-oxoheptanedioate (R04365, EC 2.3.1.117). Catalysed by 2,3,4,5-tetrahydropyridine-2,6-dicarboxylate N-succinyltransferase: dapD (MSC49_01820).
6. N-Succinyl-2-L-amino-6-oxoheptanedioate <=> N-Succinyl-LL-2,6-diaminoheptanedioate. N-Succinyl-LL-2,6-diaminoheptanedioate + 2-Oxoglutarate <=> N-Succinyl-2-L-amino-6-oxoheptanedioate + L-Glutamate (R04475, EC 2.6.1.17). Catalysed by acetylornithine/N-succinyldiaminopimelate aminotransferase: argD_1 (MSC49_08570), argD_2 (MSC49_38150).
7. N-Succinyl-LL-2,6-diaminoheptanedioate => LL-2,6-Diaminoheptanedioate. N-Succinyl-LL-2,6-diaminoheptanedioate + H2O <=> Succinate + LL-2,6-Diaminoheptanedioate (R02734, EC 3.5.1.18). Catalysed by succinyl-diaminopimelate desuccinylase: dapE (MSC49_33750).
8. LL-2,6-Diaminoheptanedioate <=> meso-2,6-Diaminoheptanedioate (R02735, EC 5.1.1.7). Catalysed by diaminopimelate epimerase: dapF (MSC49_03630).
9. meso-2,6-Diaminoheptanedioate => L-Lysine. meso-2,6-Diaminoheptanedioate <=> L-Lysine + CO2 (R00451, EC 4.1.1.20). Catalysed by diaminopimelate decarboxylase: lysA (MSC49_02810), lysA1 (MSC49_36270).

Further reactions:
  meso-2,6-Diaminoheptanedioate => UDP-N-acetylmuramoyl-L-alanyl-gamma-D-glutamyl-meso-2,6-diaminopimelate. ATP + UDP-N-acetylmuramoyl-L-alanyl-D-glutamate + meso-2,6-Diaminoheptanedioate <=> ADP + Orthophosphate + UDP-N-acetylmuramoyl-L-alanyl-gamma-D-glutamyl-meso-2,6-diaminopimelate (R02788, EC 6.3.2.13). Catalysed by UDP-N-acetylmuramoyl-L-alanyl-D-glutamate--2,6-diaminopimelate ligase: murE (MSC49_19950).
  UDP-N-acetylmuramoyl-L-alanyl-gamma-D-glutamyl-meso-2,6-diaminopimelate => UDP-N-acetylmuramoyl-L-alanyl-D-glutamyl-6-carboxy-L-lysyl-D-alanyl-D-alanine. ATP + UDP-N-acetylmuramoyl-L-alanyl-gamma-D-glutamyl-meso-2,6-diaminopimelate + D-Alanyl-D-alanine <=> ADP + Orthophosphate + UDP-N-acetylmuramoyl-L-alanyl-D-glutamyl-6-carboxy-L-lysyl-D-alanyl-D-alanine (R04617, EC 6.3.2.10). Catalysed by UDP-N-acetylmuramoyl-tripeptide--D-alanyl-D-alanine ligase: murF (MSC49_19960).
  L-Homoserine <=> L-Aspartate 4-semialdehyde. L-Homoserine + NAD+ <=> L-Aspartate 4-semialdehyde + NADH + H+ (R01773, EC 1.1.1.3). Catalysed by homoserine dehydrogenase: MSC49_29620.
  L-Homoserine <=> L-Aspartate 4-semialdehyde. L-Homoserine + NADP+ <=> L-Aspartate 4-semialdehyde + NADPH + H+ (R01775, EC 1.1.1.3). Catalysed by homoserine dehydrogenase: MSC49_29620.

Modules complete in this genome:
  Lysine biosynthesis, succinyl-DAP pathway, aspartate => lysine (M00016)
